Tetrahydrofolate interconversion in Sterrhoptilus dennistouni

Class: One-carbon metabolism. Proteins placed by automatic annotation (unreviewed entries).

Member: glycine hydroxymethyltransferase (EC 2.1.2.1). Genes: Shmt1 (STEDEN_R08969, A0A7K9RD22)
  (6R)-5,10-methylene-5,6,7,8-tetrahydrofolate + glycine + H2O = (6S)-5,6,7,8-tetrahydrofolate + L-serine [RHEA:15481]
Member: methylenetetrahydrofolate reductase (NADPH) (EC 1.5.1.53); methylenetetrahydrofolate reductase [NAD(P)H] (EC 1.5.1.20). Genes: Mthfr (STEDEN_R07993, A0A7K9RE26)
  (6S)-5-methyl-5,6,7,8-tetrahydrofolate + NADP(+) = (6R)-5,10-methylene-5,6,7,8-tetrahydrofolate + NADPH + H(+) [RHEA:19817]
Member: methenyltetrahydrofolate cyclohydrolase (EC 3.5.4.9); formate--tetrahydrofolate ligase (EC 6.3.4.3). Genes: Mthfd1 (STEDEN_R06495, A0A7K9RDM8)
  (6R)-5,10-methenyltetrahydrofolate + H2O = (6R)-10-formyltetrahydrofolate + H(+) [RHEA:23700]
  (6S)-5,6,7,8-tetrahydrofolate + formate + ATP = (6R)-10-formyltetrahydrofolate + ADP + phosphate [RHEA:20221]
Other members. Genes: Shmt2 (STEDEN_R08391, A0A7K9RN43), Mthfd1l (STEDEN_R13293, A0A7K9S137)
